Organism: Beta vulgaris
Source: MapMan bin assignment (PLAZA 5.0)

Genes assigned to this bin (1):
- EL10Ac3g06767

MapMan bin: Lipid metabolism > fatty acid biosynthesis > acetyl-CoA generation > plastidial pyruvate dehydrogenase complex > E1 pyruvate dehydrogenase subcomplex > subunit alpha
Identifier: 5.1.2.2.1.1
Parent bin: Lipid metabolism > fatty acid biosynthesis > acetyl-CoA generation > plastidial pyruvate dehydrogenase complex > E1 pyruvate dehydrogenase subcomplex
